Organism: Heliomicrobium undosum. Proteins placed by automatic annotation (unreviewed entries).

Sub-pathway: S-adenosyl-L-methionine from L-methionine
Step 1 of 1: methionine adenosyltransferase (EC 2.5.1.6). Genes: metK (GTO91_04880, A0A845L223)
  L-methionine + ATP + H2O = S-adenosyl-L-methionine + phosphate + diphosphate [RHEA:21080]

Pathway: S-adenosyl-L-methionine biosynthesis (amino-acid biosynthesis) in Heliomicrobium undosum.
